MapMan bin: Amino acid metabolism > degradation > methionine
Species: Spirodela polyrhiza
Database: MapMan bin assignment (PLAZA 5.0)
Identifier: 4.2.9
Parent bin: Amino acid metabolism > degradation
Child terms with annotated genes: Amino acid metabolism > degradation > methionine > methionine gamma-lyase (1)

Amino acid metabolism > degradation > methionine > methionine gamma-lyase (1):
- Spipo11G0025200
